Cell wall organisation > cellulose > cellulose synthase complex (CSC) > CSC assembly
Chenopodium quinoa, MapMan bin assignment (PLAZA 5.0)

Identifier: 21.1.1.2
Parent bin: Cell wall organisation > cellulose > cellulose synthase complex (CSC)
Child terms with annotated genes: Cell wall organisation > cellulose > cellulose synthase complex (CSC) > CSC assembly > regulatory protein (STELLO) (2)

Cell wall organisation > cellulose > cellulose synthase complex (CSC) > CSC assembly > regulatory protein (STELLO) (2):
AUR62024446, AUR62026036
